Organism: Oropetium thomaeum
Source: MapMan bin assignment (PLAZA 5.0)

Genes assigned to this bin (1):
- Ot_Chr1_g21035

MapMan bin: DNA damage response > nucleotide excision repair (NER) > global genome nucleotide excision repair (GG-NER) > multifunctional centrin (CEN1/2)
Identifier: 14.6.1.1
Parent bin: DNA damage response > nucleotide excision repair (NER) > global genome nucleotide excision repair (GG-NER)
